Organism: Erigeron canadensis
Source: MapMan bin assignment (PLAZA 5.0)

Genes assigned to this bin (2):
- ECA238G2719
- ECA232G0316

MapMan bin: Multi-process regulation > phosphatidylinositol and inositol phosphate system > biosynthesis > inositol phosphate kinase activities > bifunctional inositol pyrophosphate kinase and phosphatase (VIP)
Identifier: 27.5.1.5.5
Parent bin: Multi-process regulation > phosphatidylinositol and inositol phosphate system > biosynthesis > inositol phosphate kinase activities
